2-deoxy-D-ribose 1-phosphate degradation in Aspergillus turcosus

Class: Carbohydrate degradation. Proteins placed by automatic annotation (unreviewed entries).

Sub-pathway: D-glyceraldehyde 3-phosphate and acetaldehyde from 2-deoxy-alpha-D-ribose 1-phosphate
Step 2 of 2: deoxyribose-phosphate aldolase (EC 4.1.2.4). Genes: CFD26_106169 (A0A229X3N9), CFD26_101843 (A0A3R7HSR0)
  2-deoxy-D-ribose 5-phosphate = D-glyceraldehyde 3-phosphate + acetaldehyde [RHEA:12821]
